Atp23
Organism: Rattus norvegicus (translated from human by orthology)
Evidence: text mining, prediction, high-throughput screens or automatic expansion of pathway diagrams; not curated as such by hand
Identifier: M0R4I7

Text-mined or predicted regulation:
1. Transcription factors without a cited paper, each regulates transcription of Atp23: A0A8I5ZMQ8, E2f4, Egr1, Ets1, Foxa1, Gata2, Gata3, Mitf, Tfap2c [PAZAR, DoRothEA confidence D]